Organism: Davidia involucrata
Source: MapMan bin assignment (PLAZA 5.0)

Genes assigned to this bin (1):
- Dinv01847

MapMan bin: RNA biosynthesis > RNA polymerase III-dependent transcription > TFIIIc transcription factor complex > component TFC2/YY1
Identifier: 15.4.4.2
Parent bin: RNA biosynthesis > RNA polymerase III-dependent transcription > TFIIIc transcription factor complex
